Carbohydrate-active enzymes of one genome, by CAZy family (locus or protein name [GenBank protein]).
Glycoside Hydrolases (GH) in 20 proteins; GlycosylTransferases (GT) in 50 proteins; Polysaccharide Lyases (PL) in 1 proteins; Carbohydrate Esterases (CE) in 1 proteins; Carbohydrate-Binding Modules (CBM) in 7 proteins

GH3
  CBR68_01225 [QDJ31035.1]
GH8
  CBR68_22205 [QDJ34826.1]
GH13
  CBR68_18705 [QDJ34205.1]
  CBR68_18680 [QDJ34200.1]
GH13+GH13
  CBR68_18675 [QDJ34199.1]
GH23
  CBR68_06740 [QDJ34934.1]
  CBR68_00795 [QDJ30960.1]
GH23+CBM50+CBM50
  CBR68_10880 [QDJ32785.1]
GH31
  CBR68_11405 [QDJ32873.1]
GH73
  CBR68_17210 (FlgJ) [QDJ33929.1]
GH77
  CBR68_18700 [QDJ34204.1]
GH102
  CBR68_09275 [QDJ32491.1]
GH103
  CBR68_15250 [QDJ33581.1]
  CBR68_15080 [QDJ33551.1]
GH148
  CBR68_22305 [QDJ34844.1]
GHnc
  CBR68_13255 [QDJ33212.1]
  CBR68_17570 [QDJ33998.1]
GT1
  CBR68_05740 [QDJ31846.1]
GT2
  CBR68_19595 [QDJ34365.1]
  CBR68_22295 [QDJ34842.1]
  CBR68_22300 [QDJ34843.1]
  CBR68_03705 [QDJ31479.1]
  CBR68_15615 [QDJ33649.1]
  CBR68_18750 [QDJ34214.1]
  CBR68_22220 [QDJ34829.1]
  CBR68_18780 [QDJ34220.1]
  CBR68_10945 [QDJ32795.1]
  CBR68_11570 [QDJ32900.1]
GT4
  CBR68_19575 (TviE) [QDJ34361.1]
  CBR68_15630 [QDJ33652.1]
  CBR68_07250 [QDJ32121.1]
  CBR68_11560 [QDJ32898.1]
  CBR68_18805 [QDJ34225.1]
  CBR68_07210 [QDJ32114.1]
  CBR68_18770 [QDJ34218.1]
  CBR68_08735 [QDJ32394.1]
  CBR68_15620 [QDJ33650.1]
  CBR68_07230 [QDJ32118.1]
  CBR68_07285 [QDJ32128.1]
  CBR68_15605 [QDJ33647.1]
  CBR68_06810 [QDJ32040.1]
  CBR68_04820 [QDJ31677.1]
  CBR68_04815 [QDJ31676.1]
  CBR68_04835 [QDJ31679.1]
  CBR68_02805 [QDJ31313.1]
GT4+GT4
  CBR68_11540 [QDJ32895.1]
GT5
  CBR68_18670 [QDJ34198.1]
GT9
  CBR68_07005 [QDJ32077.1]
  CBR68_18775 [QDJ34219.1]
  CBR68_15645 [QDJ33655.1]
  CBR68_18790 [QDJ34222.1]
GT19
  CBR68_17485 [QDJ33982.1]
GT26
  CBR68_22255 [QDJ34834.1]
GT28
  CBR68_11275 [QDJ32851.1]
GT30
  CBR68_07000 [QDJ34936.1]
GT41
  CBR68_17060 [QDJ33901.1]
GT51
  CBR68_10365 [QDJ32688.1]
  CBR68_07350 [QDJ32141.1]
  CBR68_16495 [QDJ33801.1]
  CBR68_16730 [QDJ33842.1]
GT104
  CBR68_13235 [QDJ33208.1]
GT107+GT107
  CBR68_11440 [QDJ32878.1]
GT119
  CBR68_09605 [QDJ32552.1]
  CBR68_11270 [QDJ32850.1]
GT121
  CBR68_07030 [QDJ32082.1]
GTnc
  CBR68_07280 [QDJ32127.1]
  CBR68_22310 [QDJ34845.1]
PLnc
  CBR68_11550 [QDJ32896.1]
CE11
  CBR68_11305 [QDJ32857.1]
CBM48+GH13
  CBR68_18685 [QDJ34201.1]
  CBR68_18695 [QDJ34203.1]
  CBR68_18690 [QDJ34202.1]
CBM50
  CBR68_01780 [QDJ31129.1]
  CBR68_20015 [QDJ34435.1]
  CBR68_05595 [QDJ31822.1]

This is Bordetella hinzii SV2.